Malonyl-CoA biosynthesis in Sphingobacterium corticibacter

Class: Lipid metabolism. Proteins placed by automatic annotation (unreviewed entries).

Sub-pathway: malonyl-CoA from acetyl-CoA
Step 1 of 1: biotin carboxylase (EC 6.3.4.14). Genes: accC (DC487_11660, A0A2T8HH67)
  N(6)-biotinyl-L-lysyl-[protein] + hydrogencarbonate + ATP = N(6)-carboxybiotinyl-L-lysyl-[protein] + ADP + phosphate + H(+) [RHEA:13501]
Step 1 of 1: acetyl-CoA carboxytransferase (EC 2.1.3.15). Genes: accD (DC487_11590, A0A2T8HH34), accA (DC487_10695, A0A2T8HIU5)
  N(6)-carboxybiotinyl-L-lysyl-[protein] + acetyl-CoA = N(6)-biotinyl-L-lysyl-[protein] + malonyl-CoA [RHEA:54728]
